FoF1-type ATP synthase in Dyella thiooxydans ATSB10

Genome GCF_001641285.1 (Gammaproteobacteria); 8 of 12 orthologous groups present.

- AtpA, FoF1-type ATP synthase, alpha subunit (COG0056; EC 7.1.2.2): ATSB10_RS04615 (WP_063670864.1, 508 aa), ATSB10_RS13225 (WP_063673245.1, 516 aa)
- AtpD, FoF1-type ATP synthase, beta subunit (COG0055; EC 7.1.2.2): ATSB10_RS04650 (WP_205631125.1, 468 aa), ATSB10_RS13215 (WP_063673243.1, 470 aa)
- AtpG, FoF1-type ATP synthase, gamma subunit (COG0224; EC 7.1.2.2): ATSB10_RS04610 (WP_063670862.1, 282 aa), ATSB10_RS13220 (WP_063673244.1, 297 aa)
- AtpH, FoF1-type ATP synthase, delta subunit (COG0712; EC 7.1.2.2): ATSB10_RS13230 (WP_063673246.1, 177 aa)
- AtpC, FoF1-type ATP synthase, epsilon subunit (COG0355; EC 7.1.2.2): ATSB10_RS04645 (WP_063670873.1, 141 aa), ATSB10_RS13210 (WP_063673242.1, 142 aa)
- AtpB, FoF1-type ATP synthase, membrane subunit a (COG0356; EC 7.1.2.2): ATSB10_RS04630 (WP_205631092.1, 238 aa), ATSB10_RS13245 (WP_063673249.1, 267 aa)
- AtpF, FoF1-type ATP synthase, membrane subunit b or b' (COG0711; EC 7.1.2.2): ATSB10_RS04620 (WP_063670866.1, 248 aa), ATSB10_RS13235 (WP_063673247.1, 156 aa)
- AtpE, FoF1-type ATP synthase, membrane subunit c/Archaeal/vacuolar-type H+-ATPase, subunit K (COG0636; EC 7.1.2.2): ATSB10_RS04625 (WP_063670868.1, 82 aa), ATSB10_RS13240 (WP_063673248.1, 97 aa)
Not found in this genome: AtpI (COG3312), AtpZ (COG5336), Atp1 (COG5756), AtpR (COG5757)
